CRISPR-Cas system in Richelia sinica FACHB-800 FACHB 800

Genome GCF_019056575.1 (Cyanobacteriota); 12 of 46 orthologous groups present.

- Cmr4, CRISPR-Cas system type III CMR-effector complex subunit Cmr4, RAMP superfamily Cas7 group (COG1336): B6N60_RS21935 (WP_190608544.1, 290 aa), B6N60_RS22255 (WP_190608003.1, 273 aa)
- Cas2, CRISPR/Cas system-associated endoribonuclease Cas2 (COG1343): B6N60_RS16650 (WP_190602342.1, 90 aa), B6N60_RS21950 (WP_190608539.1, 93 aa), B6N60_RS22180 (WP_190606715.1, 92 aa)
- Cas10, CRISPR/Cas system-associated protein Cas10, large subunit of type III CRISPR-Cas systems, contains HD superfamily nuclease domain (COG1353): B6N60_RS21945 (WP_190608542.1, 1028 aa), B6N60_RS22245 (WP_190607999.1, 1107 aa)
- Cmr1, CRISPR-Cas system type III CMR-effector complex subunit Cmr1, RAMP superfamily Cas7 group (COG1367): B6N60_RS22265 (WP_190608006.1, 618 aa)
- Cas1, CRISPR-Cas system-associated integrase Cas1 (COG1518): B6N60_RS16645 (WP_190602340.1, 334 aa), B6N60_RS21960 (WP_190606786.1, 329 aa), B6N60_RS22185 (WP_190606713.1, 355 aa), B6N60_RS22190 (WP_190606711.1, 668 aa)
- Cmr6, CRISPR/Cas system CMR subunit Cmr6, Cas7 group, RAMP superfamily (COG1604): B6N60_RS21925 (WP_190608546.1, 574 aa), B6N60_RS22265 (WP_190608006.1, 618 aa)
- Cmr3, CRISPR-Cas system type III CMR-effector complex subunit Cmr3, RAMP superfamily Cas5 group (COG1769): B6N60_RS21940 (WP_242034285.1, 390 aa), B6N60_RS22250 (WP_190608001.1, 401 aa)
- Csa3, CRISPR-associated protein Csa3, CARF domain (COG3415): B6N60_RS02965 (WP_190601138.1, 151 aa), B6N60_RS03555 (WP_217312863.1, 128 aa), B6N60_RS04650 (WP_190604100.1, 234 aa), B6N60_RS06555 (WP_190601708.1, 200 aa), B6N60_RS07605 (WP_217312876.1, 195 aa), B6N60_RS11395 (WP_217312821.1, 291 aa), B6N60_RS12410 (WP_217312791.1, 166 aa)
- Cas6a, CRISPR/Cas system endoribonuclease Cas6, RAMP superfamily (COG5551): B6N60_RS16630 (WP_190602336.1, 276 aa)
- Cas10d, CRISPR-Cas system type I-D effector complex large subunit Cas10d/Csc3, contains HD superfamily nuclease domain (COG5930): B6N60_RS16605 (WP_190602327.1, 1116 aa)
- Csc1gr5, CRISPR-Cas system type I-D effector complex subunit Csc1, RAMP superfamily Cas5 group (COG5947): B6N60_RS16615 (WP_190602331.1, 235 aa)
- Csc2gr7, CRISPR-Cas system type I-D effector complex subunit Csc2, RAMP superfamily Cas7 group (COG5948): B6N60_RS16610 (WP_190602329.1, 336 aa)
Not found in this genome: Cas3 (COG1203), Csm5 (COG1332), Csm3 (COG1337), Csm2 (COG1421), Cas4 (COG1468), Csx1 (COG1517), Csm4 (COG1567), Cas6 (COG1583), Cas5 (COG1688), Cas7 (COG1857), Cas3 (COG2254), Cmr5 (COG3337), Cas9 (COG3513), Cas7 (COG3649), Csm6 (COG4006), Cas4 (COG4343), Cas12a (COG5931), Cas3f (COG5932), Cas5f (COG5933), Cas6e (COG5934), Cas6f (COG5935), Cas7f (COG5936), Cas8a4 (COG5937), Cas8b1 (COG5938), Cas8b2 (COG5939), Cas8b3 (COG5940), Cas8c (COG5941), Cas8e (COG5942), Cas8f (COG5943), Cas8g1 (COG5944), Csb1gr7 (COG5945), Csb5gr5 (COG5946), Cse2gr11 (COG5949), Csx10gr5 (COG5950)
